Pathway: Thiamine metabolism - Flavobacterium arcticum
KEGG pathway fat00730
Organism: Flavobacterium arcticum (Prokaryotes > Bacteria > Bacteroidota > Flavobacterium)
Derived from the reference map by orthology, which does not show that the pathway is active here.
Class: Metabolism > Metabolism of cofactors and vitamins

## Reactions
* Thiamin monophosphate => Thiamin diphosphate. ATP + Thiamin monophosphate <=> ADP + Thiamin diphosphate (R00617, EC 2.7.4.16). Catalysed by thiamine-monophosphate kinase: thiL (DVK85_07160).
* Glycine => Iminoglycine. Glycine + Oxygen <=> Iminoglycine + Hydrogen peroxide (R07463, EC 1.4.3.19). Catalysed by glycine oxidase: DVK85_02990.
* Thiamin monophosphate => Thiamine. Thiamin monophosphate + H2O <=> Thiamine + Orthophosphate (R02135, EC 3.1.3.1, 3.1.3.100). Catalysed by alkaline phosphatase: DVK85_10130; ribosome biogenesis GTPase / thiamine phosphate phosphatase: rsgA (DVK85_03235).
* Thiamine => Thiamin diphosphate. ATP + Thiamine <=> AMP + Thiamin diphosphate (R00619, EC 2.7.6.2). Catalysed by thiamine pyrophosphokinase: DVK85_10655.
* Thiamin diphosphate => Thiamin monophosphate. Thiamin diphosphate + H2O <=> Thiamin monophosphate + Orthophosphate (R00615, EC 3.6.1.-). Catalysed by ribosome biogenesis GTPase / thiamine phosphate phosphatase: rsgA.
* D-Glyceraldehyde 3-phosphate + Pyruvate => 1-Deoxy-D-xylulose 5-phosphate. Pyruvate + D-Glyceraldehyde 3-phosphate <=> 1-Deoxy-D-xylulose 5-phosphate + CO2 (R05636, EC 2.2.1.7). Catalysed by 1-deoxy-D-xylulose-5-phosphate synthase: DVK85_07465.
* [Enzyme]-cysteine + L-Cysteine => [Enzyme]-S-sulfanylcysteine. [Enzyme]-cysteine + L-Cysteine <=> [Enzyme]-S-sulfanylcysteine + L-Alanine (R07460, EC 2.8.1.7). Catalysed by cysteine desulfurase: DVK85_09375.
